D-alanine biosynthesis in Fuscovulum blasticum DSM 2131

Class: Amino-acid biosynthesis. Proteins placed by automatic annotation (unreviewed entries).

Sub-pathway: D-alanine from L-alanine
Step 1 of 1: alanine racemase (EC 5.1.1.1). Genes: alr (C5F44_17205, A0A2T4J456)
  L-alanine = D-alanine [RHEA:20249]
